Biotin metabolism - Lupinus angustifolius (narrow-leaved blue lupine)
KEGG pathway lang00780
Organism: Lupinus angustifolius (narrow-leaved blue lupine) (Eukaryotes > Plants > Eudicots > Pea family)
Projected from a reference pathway through KEGG orthologs, so not all of it need apply to this organism.
Class: Metabolism > Metabolism of cofactors and vitamins

Biotin biosynthesis, pimeloyl-ACP/CoA => biotin (module M00123, complete in this genome):
1) Pimeloyl-[acyl-carrier protein] => 8-Amino-7-oxononanoate. Pimeloyl-[acyl-carrier protein] + L-Alanine <=> 8-Amino-7-oxononanoate + Acyl-carrier protein + CO2 (R10124, EC 2.3.1.47). Catalysed by 8-amino-7-oxononanoate synthase: 109346001.
2) New starting compound: Pimeloyl-CoA => 8-Amino-7-oxononanoate. Pimeloyl-CoA + L-Alanine <=> 8-Amino-7-oxononanoate + CoA + CO2 (R03210, EC 2.3.1.47). Catalysed by 8-amino-7-oxononanoate synthase: 109346001.
3) 8-Amino-7-oxononanoate => 7,8-Diaminononanoate. S-Adenosyl-L-methionine + 8-Amino-7-oxononanoate <=> S-Adenosyl-4-methylthio-2-oxobutanoate + 7,8-Diaminononanoate (R03231, EC 2.6.1.62). Catalysed by bifunctional dethiobiotin synthetase / spermidine---8-amino-7-oxononanoate transaminase: 109362250.
4) 7,8-Diaminononanoate => Dethiobiotin. ATP + 7,8-Diaminononanoate + CO2 <=> ADP + Orthophosphate + Dethiobiotin (R03182, EC 6.3.3.3). Catalysed by bifunctional dethiobiotin synthetase / spermidine---8-amino-7-oxononanoate transaminase: 109362250.
5) Dethiobiotin => Biotin. Dethiobiotin + Sulfur donor + 2 S-Adenosyl-L-methionine + 2 e- + 2 H+ <=> Biotin + 2 L-Methionine + 2 5'-Deoxyadenosine (R01078, EC 2.8.1.6). Catalysed by biotin synthase: 109325861, 109353158.

Pimeloyl-ACP biosynthesis, BioC-BioH pathway, malonyl-ACP => pimeloyl-ACP (module M00572, partly present):
1) Malonyl-[acyl-carrier protein] => Malonyl-[acp] methyl ester. Reaction R09543. No gene is listed for this step.
2) Malonyl-[acp] methyl ester => 3-Ketoglutaryl-[acp] methyl ester. Malonyl-[acp] methyl ester + Malonyl-[acyl-carrier protein] <=> 3-Ketoglutaryl-[acp] methyl ester + CO2 + Acyl-carrier protein (R10115, EC 2.3.1.179). Catalysed by 3-oxoacyl-[acyl-carrier-protein] synthase II: 109328564, 109347866, 109362805, 109340518, 109362634, 109346054, 109333385.
3) 3-Ketoglutaryl-[acp] methyl ester => 3-Hydroxyglutaryl-[acp] methyl ester. 3-Ketoglutaryl-[acp] methyl ester + NADPH + H+ <=> 3-Hydroxyglutaryl-[acp] methyl ester + NADP+ (R10116, EC 1.1.1.100). Catalysed by 3-oxoacyl-[acyl-carrier protein] reductase: 109344137, 109340998, 109358842, 109347471, 109339670.
4) 3-Hydroxyglutaryl-[acp] methyl ester => Enoylglutaryl-[acp] methyl ester. 3-Hydroxyglutaryl-[acp] methyl ester <=> Enoylglutaryl-[acp] methyl ester + H2O (R10117, EC 4.2.1.59). Catalysed by 3-hydroxyacyl-[acyl-carrier-protein] dehydratase: 109334838.
5) Enoylglutaryl-[acp] methyl ester => Glutaryl-[acp] methyl ester. Enoylglutaryl-[acp] methyl ester + NADPH + H+ <=> Glutaryl-[acp] methyl ester + NADP+ (R10118, EC 1.3.1.10). Catalysed by enoyl-[acyl-carrier protein] reductase I: 109352518, 109353180, 109355527.
6) Glutaryl-[acp] methyl ester => 3-Ketopimeloyl-[acp] methyl ester. Glutaryl-[acp] methyl ester + Malonyl-[acyl-carrier protein] <=> 3-Ketopimeloyl-[acp] methyl ester + CO2 + Acyl-carrier protein (R10119, EC 2.3.1.179). Catalysed by 3-oxoacyl-[acyl-carrier-protein] synthase II: 109328564, 109347866, 109362805, 109340518, 109362634, 109346054, 109333385.
7) 3-Ketopimeloyl-[acp] methyl ester => 3-Hydroxypimeloyl-[acp] methyl ester. 3-Ketopimeloyl-[acp] methyl ester + NADPH + H+ <=> 3-Hydroxypimeloyl-[acp] methyl ester + NADP+ (R10120, EC 1.1.1.100). Catalysed by 3-oxoacyl-[acyl-carrier protein] reductase: 109344137, 109340998, 109358842, 109347471, 109339670.
8) 3-Hydroxypimeloyl-[acp] methyl ester => Enoylpimeloyl-[acp] methyl ester. 3-Hydroxypimeloyl-[acp] methyl ester <=> Enoylpimeloyl-[acp] methyl ester + H2O (R10121, EC 4.2.1.59). Catalysed by 3-hydroxyacyl-[acyl-carrier-protein] dehydratase: 109334838.
9) Enoylpimeloyl-[acp] methyl ester => Pimeloyl-[acyl-carrier protein] methyl ester. Enoylpimeloyl-[acp] methyl ester + NADPH + H+ <=> Pimeloyl-[acyl-carrier protein] methyl ester + NADP+ (R10122, EC 1.3.1.10). Catalysed by enoyl-[acyl-carrier protein] reductase I: 109352518, 109353180, 109355527.
10) Pimeloyl-[acyl-carrier protein] methyl ester => Pimeloyl-[acyl-carrier protein]. Reaction R09725. No gene is listed for this step.

Further reactions:
- 8-Amino-7-(carboxyamino)nonanoate => Dethiobiotin. 8-Amino-7-(carboxyamino)nonanoate + ATP <=> Dethiobiotin + ADP + Orthophosphate (R12934, EC 6.3.3.3). Catalysed by bifunctional dethiobiotin synthetase / spermidine---8-amino-7-oxononanoate transaminase: 109362250.
- 8-Amino-7-oxononanoate => 7,8-Diaminononanoate. Spermidine + 8-Amino-7-oxononanoate <=> N-(3-Aminopropyl)-4-aminobutanal + 7,8-Diaminononanoate (R13517, EC 2.6.1.127). Catalysed by bifunctional dethiobiotin synthetase / spermidine---8-amino-7-oxononanoate transaminase: 109362250.
- Biotin => Biotinyl-5'-AMP. ATP + Biotin <=> Diphosphate + Biotinyl-5'-AMP (R01074, EC 6.3.4.10, 6.3.4.11, 6.3.4.15, 6.3.4.9). Catalysed by biotin---protein ligase: 109340049.
- Biotinyl-5'-AMP => Holo-[carboxylase]. Biotinyl-5'-AMP + Apo-[carboxylase] <=> AMP + Holo-[carboxylase] (R05145, EC 6.3.4.10, 6.3.4.11, 6.3.4.15, 6.3.4.9). Catalysed by biotin---protein ligase: 109340049.

Modules complete in this genome:
- Biotin biosynthesis, pimeloyl-ACP/CoA => biotin (M00123)
